Nucleotide excision repair - Mucilaginibacter cryoferens
KEGG pathway muf03420
Organism: Mucilaginibacter cryoferens (Prokaryotes > Bacteria > Bacteroidota > Mucilaginibacter)
The steps and any description are KEGG's general ones. This genome's genes are matched to them by orthology.
Only part of this genome's gene assignments is listed here.
Class: Genetic Information Processing > Replication and repair

[Genes]
  uvrB (HDF20_05420): excinuclease ABC subunit B [K03702]
